A KEGG organism pathway
Organism: Oceanobacillus jeddahense (Prokaryotes > Bacteria > Bacilli > Oceanobacillus)
Projected from a reference pathway through KEGG orthologs, so not all of it need apply to this organism.
Only part of this genome's gene assignments is listed here.

[Reactions]
- Succinate + Quinone => Fumarate + Hydroquinone. Quinone + Succinate <=> Hydroquinone + Fumarate (R02164, EC 1.3.5.1). Catalysed by succinate dehydrogenase flavoprotein subunit: sdhA (NP439_11915); succinate dehydrogenase iron-sulfur subunit: sdhB (NP439_11920); succinate dehydrogenase cytochrome b subunit: NP439_11910.

[Other genes on the map]
- NP439_10750: cytochrome ubiquinol oxidase subunit I [K00425; EC 7.1.1.7]
- NP439_10745: cytochrome d ubiquinol oxidase subunit II [K00426; EC 7.1.1.7]
- NP439_19940: RNA degradosome polyphosphate kinase [K00937; EC 2.7.4.1]
- atpB (NP439_21670): F-type H+-transporting ATPase subunit a [K02108]
- atpE (NP439_21665): F-type H+-transporting ATPase subunit c [K02110]
- atpA (NP439_21650): F0F1 ATP synthase subunit alpha [K02111; EC 7.1.2.2, 7.2.2.1]
- atpD (NP439_21640): F0F1 ATP synthase subunit beta [K02112; EC 7.1.2.2, 7.2.2.1]
- atpG (NP439_21645): F-type H+-transporting ATPase subunit gamma [K02115]
- cyoE (NP439_07705): heme o synthase [K02257; EC 2.5.1.141]
- cyoE (NP439_16575): heme o synthase [K02257; EC 2.5.1.141]
- NP439_16580: heme A synthase [K02259; EC 1.17.99.9]
- NP439_13035: b(o\/a)3-type cytochrome-c oxidase subunit 1 [K02274; EC 7.1.1.9]
- ctaD (NP439_16565): cytochrome c oxidase subunit I [K02274; EC 7.1.1.9]
- coxB (NP439_16570): cytochrome c oxidase subunit II [K02275; EC 7.1.1.9]
- NP439_16560: cytochrome (ubi)quinol oxidase subunit III [K02276; EC 7.1.1.9]
- ctaF (NP439_16555): cytochrome c oxidase subunit IVB [K02277; EC 7.1.1.9]
- qoxA (NP439_17580): cytochrome aa3 quinol oxidase subunit II [K02826; EC 7.1.1.5]
- qoxB (NP439_17585): cytochrome aa3 quinol oxidase subunit I [K02827; EC 7.1.1.5]
- qoxC (NP439_17590): cytochrome aa3 quinol oxidase subunit III [K02828; EC 7.1.1.5]
- qoxD (NP439_17595): cytochrome aa3 quinol oxidase subunit IV [K02829; EC 7.1.1.5]
- NP439_11630: NAD(P)\/FAD-dependent oxidoreductase [K03885; EC 1.6.5.9]
- NP439_18005: FAD-dependent oxidoreductase [K03885; EC 1.6.5.9]
- NP439_12900: ubiquinol-cytochrome c reductase iron-sulfur subunit [K03886; EC 7.1.1.8]
- NP439_12905: cytochrome b6 [K03887; EC 7.1.1.8]
- NP439_12910: c-type cytochrome [K03888; EC 7.1.1.8]
- ppaX (NP439_18865): pyrophosphatase PpaX [K06019; EC 3.6.1.1]
- NP439_10660: manganese-dependent inorganic pyrophosphatase [K15986; EC 3.6.1.1]

Name of this pathway: Oxidative phosphorylation - Oceanobacillus jeddahense
KEGG pathway ojd00190
Class: Metabolism > Energy metabolism

[Modules complete in this genome]
- Cytochrome bc1 complex respiratory unit (M00151)
- Cytochrome c oxidase, prokaryotes (M00155)
- Cytochrome aa3-600 menaquinol oxidase (M00416)
- F-type ATPase, prokaryotes and chloroplasts (M00157)
